# Two-component system - Berryella intestinalis
KEGG pathway cbac02020
Organism: Berryella intestinalis (Prokaryotes > Bacteria > Actinomycetota > Berryella)
Genes are placed on KEGG's reference pathway by orthology. The organism may not use every step.
Only part of this genome's gene assignments is listed here.
Class: Environmental Information Processing > Signal transduction

Interactions and regulation (reference wiring, genes placed by orthology):
Key: -> activation, -| inhibition, => induced expression, =| repressed expression, --- binding, -+- dissociation, ..> indirect effect, -/- lost interaction, ... state change.
JI75_05345 [nreC] => JI75_05345 [nreC]
JI75_06505 [ciaR] => JI75_06505 [ciaR]
JI75_04580 [nisK] -> JI75_04575 [nisR] (phosphorylation)
JI75_04575 [nisR] => JI75_04580 [nisK]; JI75_04575 [nisR]; JI75_04555 [nisF]; JI75_04560 [nisE]; JI75_04565 [nisG]

Genes:
JI75_02305: malate dehydrogenase (oxaloacetate-decarboxylating) [K00027; EC 1.1.1.38]
JI75_07875: cytochrome bd ubiquinol oxidase subunit I [K00425; EC 7.1.1.7]
JI75_07870: cytochrome bd ubiquinol oxidase subunit II [K00426; EC 7.1.1.7]
JI75_06155: UDP-N-acetylglucosamine 2-epimerase (non-hydrolysing) [K01791; EC 5.1.3.14]
JI75_00010: chromosomal replication initiator protein [K02313]
JI75_07640: pilus assembly protein Flp/PilA [K02651]
JI75_07705: D-alanine--poly(phosphoribitol) ligase subunit 1 [K03367; EC 6.1.1.13]
JI75_02040: Ni/Fe-hydrogenase 1 B-type cytochrome subunit [K03620]
JI75_07710: membrane protein involved in D-alanine export [K03739]
JI75_04870: nitrogen regulatory protein P-II 1 [K04751]
JI75_04955: two-component system, OmpR family, alkaline phosphatase synthesis response regulator PhoP [K07658]
JI75_04490: histidine kinase [K07678; EC 2.7.13.3]
JI75_05345: two-component system, NarL family, response regulator NreC [K07696]
JI75_07825: two-component system, OmpR family, response regulator RegX3 [K07776]
JI75_06880: MFS transporter, OFA family, oxalate/formate antiporter [K08177]
JI75_07715: D-alanine--poly(phosphoribitol) ligase subunit 2 [K14188; EC 6.1.1.13]
JI75_06505: two-component system, OmpR family, response regulator CiaR [K14983]
JI75_04580: two-component system, OmpR family, lantibiotic biosynthesis sensor histidine kinase NisK/SpaK [K20487; EC 2.7.13.3]
JI75_04575: two-component system, OmpR family, lantibiotic biosynthesis response regulator NisR/SpaR [K20488]
JI75_04555: lantibiotic transport system ATP-binding protein [K20490]
JI75_04560: lantibiotic transport system permease protein [K20491]
JI75_04565: lantibiotic transport system permease protein [K20492]
